One subsystem of AGORA2 Muricomes intestini DSM 29489, a genome-scale metabolic model of Muricomes intestini DSM 29489, version 2.01: 11 reactions and 12 genes.
Reactions are grouped by the subsystem they have in other AGORA2 strains.

- ATP + 5-Phospho-alpha-D-ribose 1-diphosphate → Diphosphate + 1-(5-Phosphoribosyl)-ATP in the cytoplasm. ATP phosphoribosyltransferase (EC 2.4.2.17), encoded by Muricomes_intestini_DSM_29489__.RAST.CDS.1623 or (Muricomes_intestini_DSM_29489__.RAST.CDS.1624 and unknown gene).
- H2O + 1-(5-Phosphoribosyl)-ATP → H+ + Diphosphate + 1-(5-Phosphoribosyl)-AMP in the cytoplasm. phosphoribosyl-ATP pyrophosphatase (EC 3.6.1.31), encoded by Muricomes_intestini_DSM_29489__.RAST.CDS.323 and Muricomes_intestini_DSM_29489__.RAST.CDS.323.
- H2O + 1-(5-Phosphoribosyl)-AMP → 1-(5-Phosphoribosyl)-5-[(5-phosphoribosylamino)methylideneamino]imidazole-4-carboxamide in the cytoplasm. phosphoribosyl-AMP cyclohydrolase (EC 3.5.4.19), encoded by Muricomes_intestini_DSM_29489__.RAST.CDS.323 and Muricomes_intestini_DSM_29489__.RAST.CDS.323.
- 1-(5-Phosphoribosyl)-5-[(5-phosphoribosylamino)methylideneamino]imidazole-4-carboxamide ⇌ 5-[(5-phospho-1-deoxyribulos-1-ylamino)methylideneamino]-1-(5-phosphoribosyl)imidazole-4-carboxamide in the cytoplasm. 1-(5-phosphoribosyl)-5-[(5-phosphoribosylamino)methylideneamino)imidazole-4-carboxamide isomerase (EC 5.3.1.16), encoded by Muricomes_intestini_DSM_29489__.RAST.CDS.1068 or Muricomes_intestini_DSM_29489__.RAST.CDS.323.
- L-glutamine + 5-[(5-phospho-1-deoxyribulos-1-ylamino)methylideneamino]-1-(5-phosphoribosyl)imidazole-4-carboxamide → 5-Amino-1-(5-Phospho-D-ribosyl)imidazole-4-carboxamide + D-erythro-1-(Imidazol-4-yl)glycerol 3-phosphate + L-glutamate + H+ in the cytoplasm. Imidazole-glycerol-3-phosphate synthase (EC 2.4.2.-), encoded by Muricomes_intestini_DSM_29489__.RAST.CDS.2992 and Muricomes_intestini_DSM_29489__.RAST.CDS.2993.
- D-erythro-1-(Imidazol-4-yl)glycerol 3-phosphate → H2O + 3-(Imidazol-4-yl)-2-oxopropyl phosphate in the cytoplasm. imidazoleglycerol-phosphate dehydratase (EC 4.2.1.19), encoded by Muricomes_intestini_DSM_29489__.RAST.CDS.1621.
- 2-Oxoglutarate + L-Histidinol phosphate ⇌ L-glutamate + 3-(Imidazol-4-yl)-2-oxopropyl phosphate in the cytoplasm. Histidinol-phosphate aminotransferase (EC 2.6.1.9), encoded by unknown gene and Muricomes_intestini_DSM_29489__.RAST.CDS.3078.
- H2O + L-Histidinol phosphate → L-Histidinol + phosphate in the cytoplasm. histidinol-phosphatase (EC 3.1.3.15), encoded by Muricomes_intestini_DSM_29489__.RAST.CDS.1458.
- L-Histidinol + NAD+ ⇌ H+ + L-Histidinal + NADH in the cytoplasm. L-histidinol:NAD+ oxidoreductase, encoded by Muricomes_intestini_DSM_29489__.RAST.CDS.1622.
- H2O + L-Histidinal + NAD+ → 2 H+ + L-histidine + NADH in the cytoplasm. L-histidinal:NAD+ oxidoreductase, encoded by Muricomes_intestini_DSM_29489__.RAST.CDS.1622.
- H2O + imidazole-4-acetaldehyde + NAD+ → 2 H+ + imidazol-4-ylacetate + NADH in the cytoplasm. Imidazole Acetaldeyde Dehydrogenase (EC 1.2.1.3), encoded by Muricomes_intestini_DSM_29489__.RAST.CDS.464 or Muricomes_intestini_DSM_29489__.RAST.CDS.3239.

Genes: Muricomes_intestini_DSM_29489__.RAST.CDS.1623, Muricomes_intestini_DSM_29489__.RAST.CDS.1624, Muricomes_intestini_DSM_29489__.RAST.CDS.1622, Muricomes_intestini_DSM_29489__.RAST.CDS.1458, Muricomes_intestini_DSM_29489__.RAST.CDS.3078, Muricomes_intestini_DSM_29489__.RAST.CDS.2992, Muricomes_intestini_DSM_29489__.RAST.CDS.2993, Muricomes_intestini_DSM_29489__.RAST.CDS.1621, Muricomes_intestini_DSM_29489__.RAST.CDS.464, Muricomes_intestini_DSM_29489__.RAST.CDS.3239, Muricomes_intestini_DSM_29489__.RAST.CDS.323, Muricomes_intestini_DSM_29489__.RAST.CDS.1068

Subsystem: Histidine metabolism